L-fucose degradation in Pseudobutyrivibrio ruminis

Class: Carbohydrate degradation. Proteins placed by automatic annotation (unreviewed entries).

Sub-pathway: L-lactaldehyde and glycerone phosphate from L-fucose
Step 1 of 3: L-fucose isomerase (EC 5.3.1.25). Genes: fucI (CSX00_08290, A0A2G3E9L5)
  L-fucose = L-fuculose [RHEA:17233]
